(R)-pantothenate biosynthesis in Paenarthrobacter aurescens

Class: Cofactor biosynthesis. Proteins placed by automatic annotation (unreviewed entries).

Sub-pathway: (R)-pantoate from 3-methyl-2-oxobutanoate
Step 1 of 2: 3-methyl-2-oxobutanoate hydroxymethyltransferase (EC 2.1.2.11). Genes: panB (AAU01_29950, A0A4Y3NEG3)
  (6R)-5,10-methylene-5,6,7,8-tetrahydrofolate + 3-methyl-2-oxobutanoate + H2O = 2-dehydropantoate + (6S)-5,6,7,8-tetrahydrofolate [RHEA:11824]

Sub-pathway: beta-alanine from L-aspartate
Step 1 of 1: aspartate 1-decarboxylase (EC 4.1.1.11). Genes: panD (AAU01_30410, A0A4Y3NM67)
  L-aspartate + H(+) = beta-alanine + CO2 [RHEA:19497]

Sub-pathway: (R)-pantothenate from (R)-pantoate and beta-alanine
Step 1 of 1: pantoate--beta-alanine ligase (AMP-forming) (EC 6.3.2.1). Genes: panC (AAU01_39540, A0A4Y3NR26)
  (R)-pantoate + beta-alanine + ATP = (R)-pantothenate + AMP + diphosphate + H(+) [RHEA:10912]
